Base excision repair - Nitrospira japonica
KEGG pathway nja03410
Organism: Nitrospira japonica (Prokaryotes > Bacteria > Nitrospirota > Nitrospira)
Projected from a reference pathway through KEGG orthologs, so not all of it need apply to this organism.
Class: Genetic Information Processing > Replication and repair

[Genes]
- nth (NSJP_3422): Endonuclease III [K10773; EC 3.2.2.-, 4.2.99.18]
- nth (NSJP_0795): Endonuclease III [K10773; EC 3.2.2.-, 4.2.99.18]
- mutY (NSJP_3182): Endonuclease III [K03575; EC 3.2.2.31]
- NSJP_1674: putative 3-methyladenine DNA glycosylase [K03652; EC 3.2.2.21]
- mutM (NSJP_1798): DNA-formamidopyrimidine glycosylase and DNA-(Apurinic or apyrimidinic site) lyase [K10563; EC 3.2.2.23, 4.2.99.18]
- alkA (NSJP_1042): DNA-3-methyladenine glycosylase [K01247; EC 3.2.2.21]
- NSJP_3698: DNA methylation and regulatory protein Ada [K13529; EC 3.2.2.21]
- NSJP_0461: DNA-3-methyladenine glycosylase I [K01246; EC 3.2.2.20]
- mug (NSJP_1367): G:T/U mismatch-specific DNA glycosylase [K03649; EC 3.2.2.28]
- NSJP_1758: Phage SPO1 DNA polymerase-related protein [K21929; EC 3.2.2.27]
- NSJP_1537: conserved protein of unknown function [K21929; EC 3.2.2.27]
- udgA (NSJP_2629): Uracil-DNA glycosylase [K21929; EC 3.2.2.27]
- xthA (NSJP_0952): Exodeoxyribonuclease III [K01142; EC 3.1.11.2]
- xthA (NSJP_2539): Exodeoxyribonuclease III [K01142; EC 3.1.11.2]
- polA (NSJP_0792): DNA polymerase I [K02335; EC 2.7.7.7]
- recJ (NSJP_0095): Single-stranded-DNA-specific exonuclease RecJ [K07462; EC 3.1.-.-]
- ligA (NSJP_3198): DNA ligase [K01972; EC 6.5.1.2]
